Organism: Trifolium pratense
Source: MapMan bin assignment (PLAZA 5.0)

Subgroup 1 (3):
TPR.G29232, TPR.G30910, TPR.G35678

ABC1-type kinase (1):
TPR.G3030

Subgroup 3 (1):
TPR.G12564

MapMan bin: Coenzyme metabolism > prenylquinone biosynthesis > accessory protein activities
Identifier: 7.8.5
Parent bin: Coenzyme metabolism > prenylquinone biosynthesis
Child terms with annotated genes: Coenzyme metabolism > prenylquinone biosynthesis > accessory protein activities > accessory protein (COQ4) (3); Coenzyme metabolism > prenylquinone biosynthesis > accessory protein activities > ABC1-type kinase (COQ8) (1); Coenzyme metabolism > prenylquinone biosynthesis > accessory protein activities > accessory protein (COQ9) (1)
